Alanine, aspartate and glutamate metabolism - Rhipicephalus microplus (southern cattle tick)
KEGG pathway rmp00250
Organism: Rhipicephalus microplus (southern cattle tick) (Eukaryotes > Animals > other Arthropods > Chelicerates)
Projected from a reference pathway through KEGG orthologs, so not all of it need apply to this organism.
Class: Metabolism > Amino acid metabolism

GABA (gamma-Aminobutyrate) shunt (module M00027, complete in this genome)
1. L-Glutamate => 4-Aminobutanoate. L-Glutamate <=> 4-Aminobutanoate + CO2 (R00261, EC 4.1.1.15). Catalysed by glutamate decarboxylase: Gad1 (119171368).
2. 4-Aminobutanoate <=> Succinate semialdehyde. 4-Aminobutanoate + 2-Oxoglutarate <=> Succinate semialdehyde + L-Glutamate (R01648, EC 2.6.1.19). Catalysed by 4-aminobutyrate aminotransferase / (S)-3-amino-2-methylpropionate transaminase: Gabat (119181924).
3. Succinate semialdehyde => Succinate. Succinate semialdehyde + NAD+ + H2O <=> Succinate + NADH + H+ (R00713, EC 1.2.1.24). Catalysed by succinate-semialdehyde dehydrogenase: Ssadh (119174463).

Further reactions
- L-Glutamate <=> Ammonia + 2-Oxoglutarate. L-Glutamate + NAD+ + H2O <=> 2-Oxoglutarate + Ammonia + NADH + H+ (R00243, EC 1.4.1.3). Catalysed by glutamate dehydrogenase (NAD(P)+): Gdh (119187836), 119163427.
- L-Glutamine + 2-Oxoglutarate => L-Glutamate. 2 L-Glutamate + NAD+ <=> L-Glutamine + 2-Oxoglutarate + NADH + H+ (R00093, EC 1.4.1.14). Catalysed by glutamate synthase (NADH): 119174150.
- L-Glutamate <=> Ammonia + 2-Oxoglutarate. L-Glutamate + NADP+ + H2O <=> 2-Oxoglutarate + Ammonia + NADPH + H+ (R00248, EC 1.4.1.3). Catalysed by glutamate dehydrogenase (NAD(P)+): Gdh, 119163427.
- L-Glutamate => L-Glutamine. ATP + L-Glutamate + Ammonia <=> ADP + Orthophosphate + L-Glutamine (R00253, EC 6.3.1.2). Catalysed by glutamine synthetase: 119172444, 119163086, 119187887, 119179496, 119179506, 119179513.
- L-Glutamine => Ammonia + L-Glutamate. L-Glutamine + H2O <=> L-Glutamate + Ammonia (R00256, EC 3.5.1.2). Catalysed by glutaminase: GLS (119174833).
- 2-Oxoglutaramate => 2-Oxoglutarate. 2-Oxoglutaramate + H2O <=> 2-Oxoglutarate + Ammonia (R00269, EC 3.5.1.3). Catalysed by omega-amidase: 119163471, 119163476, 119165595.
- L-Glutamine => D-Glucosamine 6-phosphate. L-Glutamine + D-Fructose 6-phosphate <=> L-Glutamate + D-Glucosamine 6-phosphate (R00768, EC 2.6.1.16). Catalysed by glutamine---fructose-6-phosphate transaminase (isomerizing): 119161307.
- L-Glutamine => 5-Phosphoribosylamine. 5-Phosphoribosylamine + Diphosphate + L-Glutamate <=> L-Glutamine + 5-Phospho-alpha-D-ribose 1-diphosphate + H2O (R01072, EC 2.4.2.14). Catalysed by amidophosphoribosyltransferase: 119170041.
- (S)-1-Pyrroline-5-carboxylate <=> L-Glutamate. (S)-1-Pyrroline-5-carboxylate + NAD+ + 2 H2O <=> L-Glutamate + NADH + H+ (R00707, EC 1.2.1.88). Catalysed by 1-pyrroline-5-carboxylate dehydrogenase: 119170777.
- (S)-1-Pyrroline-5-carboxylate <=> L-Glutamate. (S)-1-Pyrroline-5-carboxylate + NADP+ + 2 H2O <=> L-Glutamate + NADPH + H+ (R00708, EC 1.2.1.88). Catalysed by 1-pyrroline-5-carboxylate dehydrogenase: 119170777.
- L-Alanine <=> Pyruvate. L-Alanine + 2-Oxoglutarate <=> Pyruvate + L-Glutamate (R00258, EC 2.6.1.2). Catalysed by alanine transaminase: 119160859, 119176180.
- L-Alanine => Pyruvate. L-Alanine + Glyoxylate <=> Pyruvate + Glycine (R00369, EC 2.6.1.44). Catalysed by alanine-glyoxylate transaminase / (R)-3-amino-2-methylpropionate-pyruvate transaminase: 119187480.
- 2-Oxosuccinamate => Oxaloacetate. 2-Oxosuccinamate + H2O <=> Oxaloacetate + Ammonia (R00348, EC 3.5.1.3). Catalysed by omega-amidase: 119163471, 119163476, 119165595.
- L-Aspartate <=> Oxaloacetate. L-Aspartate + 2-Oxoglutarate <=> Oxaloacetate + L-Glutamate (R00355, EC 2.6.1.1). Catalysed by aspartate aminotransferase, cytoplasmic: Got1 (119175847); aspartate aminotransferase, mitochondrial: Got2 (119174832).
- D-Aspartate => Oxaloacetate. D-Aspartate + H2O + Oxygen <=> Oxaloacetate + Ammonia + Hydrogen peroxide (R00359, EC 1.4.3.1). Catalysed by D-aspartate oxidase: 119177257.
- L-Asparagine => L-Aspartate. L-Asparagine + H2O <=> L-Aspartate + Ammonia (R00485, EC 3.5.1.1). Catalysed by L-asparaginase / beta-aspartyl-peptidase: 119167694.
- L-Aspartate => N6-(1,2-Dicarboxyethyl)-AMP. GTP + IMP + L-Aspartate <=> GDP + Orthophosphate + N6-(1,2-Dicarboxyethyl)-AMP (R01135, EC 6.3.4.4). Catalysed by adenylosuccinate synthase: Adss (119165451).
- N6-(1,2-Dicarboxyethyl)-AMP => Fumarate. N6-(1,2-Dicarboxyethyl)-AMP <=> Fumarate + AMP (R01083, EC 4.3.2.2). Catalysed by adenylosuccinate lyase: Adsl (119179530).
- L-Aspartate => N-(L-Arginino)succinate. ATP + L-Citrulline + L-Aspartate <=> AMP + Diphosphate + N-(L-Arginino)succinate (R01954, EC 6.3.4.5). Catalysed by argininosuccinate synthase: Ass (119161578).
- N-(L-Arginino)succinate => Fumarate. N-(L-Arginino)succinate <=> Fumarate + L-Arginine (R01086, EC 4.3.2.1). Catalysed by argininosuccinate lyase: Argl (119160647).
- N-Acetylaspartylglutamate => N-Acetyl-L-aspartate. N-Acetylaspartylglutamate + H2O <=> N-Acetyl-L-aspartate + L-Glutamate (R10687, EC 3.4.17.21). Catalysed by glutamate carboxypeptidase II (folate hydrolase 1): 119166833.
- N-Acetylaspartylglutamylglutamate => N-Acetylaspartylglutamate. N-Acetylaspartylglutamylglutamate + H2O <=> N-Acetylaspartylglutamate + L-Glutamate (R10688, EC 3.4.17.21). Catalysed by glutamate carboxypeptidase II (folate hydrolase 1): 119166833.

Modules complete in this genome
- GABA (gamma-Aminobutyrate) shunt (M00027)
